Organism: Rhodothalassium salexigens DSM 2132. Proteins placed by automatic annotation (unreviewed entries).

Sub-pathway: spermidine from putrescine
Step 1 of 1: spermidine synthase (EC 2.5.1.16). Genes: speE (EV659_10955, A0A4R2PBQ5)
  S-adenosyl 3-(methylsulfanyl)propylamine + putrescine = S-methyl-5'-thioadenosine + spermidine + H(+) [RHEA:12721]

Pathway: spermidine biosynthesis (amine and polyamine biosynthesis) in Rhodothalassium salexigens DSM 2132.
